EMBL GEMs Desulfuromonas acetoxidans DSM 684: genome-scale metabolic model of Desulfuromonas acetoxidans DSM 684
Built automatically with CarveMe from the RefSeq genome (Machado et al. 2018, PMID 30192979).

The model has 1483 reactions, 1116 metabolites and 696 genes. Metabolites by compartment: cytosol 775, periplasm 205, extracellular space 136.
The model file names no subsystems; reactions are grouped by the subsystem or pathway that their identifiers have in BiGG, VMH, KEGG or MetaCyc, so a group may be only a fragment of its pathway.

Subsystems (reactions, genes):
- Glycerophospholipid metabolism: 171, 23
- Exchange and demand reactions: 136, 0
- Transport, Inner Membrane: 114, 37
- Cell Envelope Biosynthesis: 111, 39
- Cofactor and Prosthetic Group Biosynthesis: 99, 102
- Nucleotide Salvage Pathway: 83, 52
- Lipopolysaccharide Biosynthesis / Recycling: 72, 29
- Alternate Carbon Metabolism: 65, 56
- Transport, Outer Membrane Porin: 60, 4
- Transport: 39, 49
- Transport, extracellular: 37, 23
- Membrane Lipid Metabolism: 34, 17
- Inorganic Ion Transport and Metabolism: 33, 27
- Murein Recycling: 29, 15
- Transport, Outer Membrane: 24, 14
- Arginine and proline metabolism: 23, 21
- Purine and Pyrimidine Biosynthesis: 21, 22
- Tyrosine, Tryptophan, and Phenylalanine Metabolism: 21, 33
- Glycolysis / Gluconeogenesis: 19, 24
- Valine, leucine, and isoleucine metabolism: 15, 12
- Methionine Metabolism: 14, 9
- Reactions with no subsystem: 14, 11
- Histidine metabolism: 14, 12
- Vitamins and Cofactor Biosynthesis: 13, 12
- Energy Metabolism: 13, 18
- Amino Acid Metabolism: 11, 10
- Citric Acid Cycle: 11, 15
- Threonine and Lysine Metabolism: 11, 10
- Murein Biosynthesis: 10, 6
- Folate Metabolism: 10, 5
- Pyruvate metabolism: 8, 8
- Cysteine Metabolism: 8, 14
- Oxidative Phosphorylation: 8, 11
- Amino acids and related molecules: 7, 5
- 4 hydroxyphenylacetate catabolism: 6, 1
- Nitrogen metabolism: 6, 6
- Pentose phosphate pathway: 6, 5
- Glutamate metabolism: 6, 7
- Aromatic Compounds Degradation, B Ketoadipate pathway: 5, 2
- Nucleotide Metabolism: 5, 5
- Glycine and Serine Metabolism: 5, 5
- Lipids: 4, 1
- Fatty Acid Metabolism: 4, 0
- Central Metabolism: 4, 6
- Fatty Acid Degradation: 3, 2
- Butanoate metabolism: 3, 3
- Alanine and Aspartate Metabolism: 3, 7
- Pyrimidine metabolism: 3, 3
- Pyrimidine catabolism: 3, 1
- Fatty acid activation: 3, 2
- Anaplerotic Reactions: 3, 6
- TCA cycle: 3, 3
- Tyrosine metabolism: 2, 1
- Propanoate metabolism: 2, 4
- Tryptophan metabolism: 2, 3
- Methylglyoxal Metabolism: 2, 2
- Nitrite metabolism: 2, 2
- NAD Metabolism: 2, 2
- Biomass and maintenance functions: 2, 3
- Gluconeogenesis: 2, 0
- Respiration: 2, 2
- Glycogen and sucrose metabolism: 2, 1
- Sulfur metabolism: 2, 2
- Benzoate degradation: 1, 0
- Aminosugars metabolism: 1, 0
- Carbohydrate Metabolism: 1, 1
- Nucleotides and nucleic acids: 1, 0
- Nucleotides: 1, 1
- IMP Biosynthesis: 1, 1
- Glycerolipid metabolism: 1, 1
- Wood Ljungadhl Pathway: 1, 1
- Metal Respiration: 1, 1
- Respiratory chain: 1, 2
- Galactose metabolism: 1, 0
- Membrane Metabolism: 1, 0
- Putative Transporters: 1, 0
- Glyoxylate Metabolism: 1, 1
- Glyoxylate and dicarboxylate metabolism: 1, 0
- Calvin cycle/Pentose phosphate pathway: 1, 0
- Other Amino Acid Metabolism: 1, 0
- Channel-type facilitator: 1, 3
- Other: 1, 0
- Nitrate Reduction Pathway: 1, 0
- Arabinogalactan biosynthesis: 1, 0
- Glutathione metabolism: 1, 1
- Aromatic Acid Breakdown: 1, 0
- Redox Metabolism: 1, 1
- Raffinose Metabolism: 1, 1
- Glycine, serine and threonine metabolism: 1, 1
- FUM transport: 1, 1
- Thiamine metabolism: 1, 0

Biomass reaction Biomass reaction: 0.000215957 10-Formyltetrahydrofolate + 0.497466 L-Alanine + 0.000215957 S-Adenosyl-L-methionine + 0.286451 L-Arginine + 0.233442 L-Asparagine + 0.233442 L-Aspartate + 52.4155 ATP + 0.00504062 Calcium + 0.00504062 Chloride + 0.000557809 Coenzyme A + 9.68419e-05 Co2+ + 0.129292 CTP + 0.000686609 Cu2+ + 0.0886878 L-Cysteine + 0.0253397 DATP + 0.0261638 DCTP + 0.0261638 DGTP + 0.0253397 DTTP + 0.000215957 Flavin adenine dinucleotide oxidized + 0.00650293 Fe2+ + 0.00756142 Fe3+ + 0.254849 L-Glutamine + 0.254849 L-Glutamate + 0.59329 Glycine + 0.208303 GTP + 47.0666 H2O + 0.0917461 L-Histidine + 0.281354 L-Isoleucine + 0.189029 Potassium + 0.436303 L-Leucine + 0.332324 L-Lysine + 0.148832 L-Methionine + 0.00840103 Magnesium + 0.000215957 5,10-Methylenetetrahydrofolate + 0.000669178 Mn2+ + 9.68419e-05 Menaquinol 8 + 0.00177318 Nicotinamide adenine dinucleotide + 0.000432883 Nicotinamide adenine dinucleotide phosphate + 0.179414 L-Phenylalanine + 0.214074 L-Proline + 0.000215957 Pyridoxal 5'-phosphate + 0.000215957 Riboflavin + 0.208977 L-Serine + 0.004201 Sulfate + 0.000215957 5,6,7,8-Tetrahydrofolate + 0.000215957 Thiamine diphosphate + 0.245675 L-Threonine + 0.0550478 L-Tryptophan + 0.133541 L-Tyrosine + 0.0968419 Undecaprenyl-diphospho-N-acetylmuramoyl-(N-acetylglucosamine)-L-ala-D-glu-meso-2,6-diaminopimeloyl-D-ala-D-ala + 0.139553 UTP + 0.409798 L-Valine + 0.000330231 Zinc => 52.2462 ADP + 52.2462 H+ + 52.242 Phosphate + 0.749462 Diphosphate